# Phytohormone action > cytokinin > conjugation and degradation

Organism: Eragrostis curvula
Source: MapMan bin assignment (PLAZA 5.0)

Phytohormone action > cytokinin > conjugation and degradation > UDP-dependent glycosyl transferase (2):
EJB05_56722, EJB05_10711

Phytohormone action > cytokinin > conjugation and degradation > cytokinin dehydrogenase (12):
EJB05_16552, EJB05_16771, EJB05_21940, EJB05_24887, EJB05_30991, EJB05_31077, EJB05_35269, EJB05_38661, EJB05_38671, EJB05_41328, EJB05_48776, EJB05_55209

Identifier: 11.4.3
Parent bin: Phytohormone action > cytokinin
Child terms with annotated genes: Phytohormone action > cytokinin > conjugation and degradation > UDP-dependent glycosyl transferase (2); Phytohormone action > cytokinin > conjugation and degradation > cytokinin dehydrogenase (12)
